Organism: Oryza sativa Indica Group

Inferred computationally, by protein orthology, from the curated rice pathway; names of forms and residue numbers follow that pathway's proteins.

Steps:

(1) trans->(E)-beta-caryophyllene+diphosphate
Inputs: FAPP
Outputs: PPi + (E)-beta-caryophyllene
Location: plastid stroma
Catalyst: BGIOSGA017098, carbon-oxygen lyase activity, acting on phosphates (EC 4.2.3)
Where:
  FAPP = 2-trans,6-trans-farnesyl diphosphate(3-)
  (E)-beta-caryophyllene = (-)-beta-caryophyllene

Genes (1): BGIOSGA017098

Name of the pathway: Oleoresin sesquiterpene volatiles biosynthesis
Plant Reactome R-OSI-1119328; GO: sesquiterpene biosynthetic process (GO:0051762)

Parent pathway: Secondary metabolism